One subsystem of EMBL GEMs Syntrophobacter fumaroxidans MPOB, a genome-scale metabolic model of Syntrophobacter fumaroxidans MPOB: 9 reactions and 15 genes.
The model file names no subsystems; reactions are grouped by the subsystem or pathway that their identifiers have in BiGG, VMH, KEGG or MetaCyc, so a group may be only a fragment of its pathway.

- Fumarate + H2O <=> L-Malate in the cytosol. Fumarase (EC 4.2.1.2), encoded by WP_011698954.1 or WP_011699186.1.
- L-Malate + NAD+ <=> H+ + NADH + Oxaloacetate in the cytosol. Malate dehydrogenase (EC 1.1.1.37), encoded by WP_011697333.1 or WP_041440649.1.
- Acetyl-CoA + H2O + Oxaloacetate => Citrate + CoA + H+ in the cytosol. Citrate synthase (EC 2.3.3.3), encoded by WP_011698392.1 or WP_011698957.1 or WP_011700099.1.
- Citrate <=> Cis-Aconitate + H2O in the cytosol. Aconitase (half-reaction A, Citrate hydro-lyase) (EC 4.2.1.3), encoded by WP_011698958.1.
- Cis-Aconitate + H2O <=> Isocitrate in the cytosol. Aconitase (half-reaction B, Isocitrate hydro-lyase) (EC 4.2.1.3), encoded by WP_011698958.1.
- Isocitrate + NADP+ <=> 2-Oxoglutarate + CO2 + NADPH in the cytosol. Isocitrate dehydrogenase (NADP) (EC 1.1.1.42), encoded by WP_011700681.1.
- 2-Oxoglutarate + CoA + NAD+ => CO2 + NADH + Succinyl-CoA in the cytosol. 2-Oxogluterate dehydrogenase (EC 2.3.1.61), encoded by WP_011700342.1 and WP_011700343.1 and WP_011700344.1.
- ATP + CoA + Succinate <=> ADP + Phosphate + Succinyl-CoA in the cytosol. Succinyl-CoA synthetase (ADP-forming) (EC 6.2.1.5), encoded by WP_011698559.1 and WP_011698560.1.
- FADH2 + Fumarate => FAD + Succinate in the cytosol. Succinate dehydrogenase (EC 1.3.5.1), encoded by WP_011700373.1.

Subsystem: Citric Acid Cycle